A KEGG organism pathway
Organism: Stutzerimonas chloritidismutans (Prokaryotes > Bacteria > other Gammaproteobacteria > Stutzerimonas)
Projected from a reference pathway through KEGG orthologs, so not all of it need apply to this organism.
Only part of this genome's gene assignments is listed here.

## Interactions and regulation (reference wiring, genes placed by orthology)
- blaOXA inhibits beta-Lactam antibiotics.
- beta-Lactam antibiotics inhibits mrdA, LLJ08_15795 [ftsI] and the complex of LLJ08_01585 [acrB]/LLJ08_04905 [acrB] + LLJ08_01210 [acrA]/LLJ08_01580 [acrA]/LLJ08_04910 [acrA] + adeC/LLJ08_02295 [tolC]/LLJ08_01200 [oprM].
- beta-Lactam antibiotics indirectly activates LLJ08_04855 [ampG].
- LLJ08_04855 [ampG] indirectly activates nagZ.

## Genes
- nagZ (LLJ08_12670): beta-N-acetylhexosaminidase [K01207; EC 3.2.1.52]
- LLJ08_01210: efflux RND transporter periplasmic adaptor subunit [K03585]
- LLJ08_01580: efflux RND transporter periplasmic adaptor subunit [K03585]
- LLJ08_04910: efflux RND transporter periplasmic adaptor subunit [K03585]
- LLJ08_15795: penicillin-binding protein 2 [K03587; EC 3.4.16.4]
- mrdA (LLJ08_02485): penicillin-binding protein 2 [K05515; EC 3.4.16.4]
- LLJ08_04855: AmpG family muropeptide MFS transporter [K08218]
- LLJ08_02295: TolC family outer membrane protein [K12340]
- blaOXA (LLJ08_13260): beta-lactamase class D [K17838; EC 3.5.2.6]
- LLJ08_01585: efflux RND transporter permease subunit [K18138]
- LLJ08_04905: multidrug efflux RND transporter permease subunit [K18138]
- LLJ08_01200: efflux transporter outer membrane subunit [K18139]
- adeC (LLJ08_01590): AdeC/AdeK/OprM family multidrug efflux complex outer membrane factor [K18139]

Name of this pathway: beta-Lactam resistance - Stutzerimonas chloritidismutans
KEGG pathway pchl01501
Class: Human Diseases > Drug resistance: antimicrobial

The beta-lactam antibiotics are the most widely used group of antibiotics, which exert their effect by interfering with the structural crosslinking of peptidoglycans in bacterial cell walls. Over the past decades, a rapid increase in the number of beta-lactam-resistant clinical isolates is observed. Bacterial resistance to beta-lactam antibiotics can be achieved by any of the following strategies: producing inactivating enzymes called beta-lactamases, altering the beta-lactam targets of penicillin-binding proteins (PBPs), reducing transport of beta-lactams into the periplasmic space via changes in porins, and using the mechanisms for exclusion of beta-lactams by way of efflux pumps. Resistance may result from intrinsic properties of organisms, through gene mutations, and through plasmid- and transposon-specified genes.
